NOD-like receptor signaling pathway - Cololabis saira (Pacific saury)
KEGG pathway csai04621
Organism: Cololabis saira (Pacific saury) (Eukaryotes > Animals > Fishes > other Teleostei)
Derived from the reference map by orthology, which does not show that the pathway is active here.
Class: Organismal Systems > Immune system

Specific families of pattern recognition receptors are responsible for detecting various pathogens and generating innate immune responses. The intracellular NOD-like receptor (NLR) family contains more than 20 members in mammals and plays a pivotal role in the recognition of intracellular ligands. NOD1 and NOD2, two prototypic NLRs, sense the cytosolic presence of the bacterial peptidoglycan fragments that escaped from endosomal compartments, driving the activation of NF-{kappa}B and MAPK, cytokine production and apoptosis. On the other hand, a different set of NLRs induces caspase-1 activation through the assembly of multiprotein complexes called inflammasomes. The activated of caspase-1 regulates maturation of the pro-inflammatory cytokines IL-1B, IL-18 and drives pyroptosis.

Interactions and regulation (reference wiring, genes placed by orthology)
* Key: -> activation, -| inhibition, => induced expression, =| repressed expression, --- binding, -+- dissociation, ..> indirect effect, -/- lost interaction, ... state change.
* sugt1 -> 133424272 [NOD1]/133424393 [NOD1]
* 133424272 [NOD1]/133424393 [NOD1] -> atg16l1; 133453032 [RIPK2]
* atg16l1 --- atg5; atg12
* atg16l1 -> gabarapa group (gabarapa, gabarapl2, map1lc3c, map1lc3cl, map1lc3a, map1lc3b, zgc:92606)
* atg12 -> gabarapa group
* atg5 --- atg12
* atg5 -> gabarapa group
* 133453032 [RIPK2] -> ikbkg
* ikbkg --- ikbkb/133463692 [IKBKA]/133419240 [IKBKA]
* ikbkb/133463692 [IKBKA]/133419240 [IKBKA] -> nfkbiab/133418715 [NFKBIA] (phosphorylation)
* nfkbiab/133418715 [NFKBIA] -+- nfkb1/rela
* nfkb1/rela -> 133450972 [IL1B]; tnfa; 133420553 [IL8]/133451241 [IL8]
* 133453032 [RIPK2] -> tab1/tab2/tab3; traf3
* traf3 -> ikbke
* ikbke --- tbk1; tank
* ikbke -> irf3/irf7 (phosphorylation)
* irf3/irf7 -> 133419213 [IFNA] group (133419213 [IFNA], 133419232 [IFNA], 133419243 [IFNA], 133419251 [IFNA])
* tab1/tab2/tab3 --- map3k7
* map3k7 -> ikbkb/133463692 [IKBKA]/133419240 [IKBKA]; mapk1/mapk3; mapk9 group (mapk9, mapk8b, mapk10, mapk8a); mapk11 group (mapk11, mapk14a, mapk12a, mapk13, 133424599 [P38], 133448813 [P38], zgc:171775) (phosphorylation)
* mapk1/mapk3 -> jun group (jun, 133451783 [JUN], 133452308 [JUN], 133453062 [JUN]) (phosphorylation)
* jun group -> 133450972 [IL1B]; tnfa; 133420553 [IL8]/133451241 [IL8]
* mapk11 group -> jun group (phosphorylation)
* mapk9 group -> jun group (phosphorylation)
* rbck1/shrprbck1r -> 133453032 [RIPK2] (ubiquitination)
* xiap -> 133453032 [RIPK2] (ubiquitination)
* birc2 -> 133453032 [RIPK2] (ubiquitination)
* trip6 -> 133453032 [RIPK2]
* card9 -> 133453032 [RIPK2]
* traf2b group (traf2b, traf5, traf6, 133450814 [TRAF2]) -> 133453032 [RIPK2]
* tnfaip3 -> 133453032 [RIPK2]
* nod2 -> mavs
* mavs -> traf3
* erbin -| nod2
* nod2 -> 133453032 [RIPK2]; atg12; atg5; atg16l1
* nlrx1 -| mavs
* ATP -> p2rx7
* 133438568 [PYCARD] group (133438568 [PYCARD], 133438586 [PYCARD], 133440450 [PYCARD], 133440453 [PYCARD], 133440648 [PYCARD], 133440649 [PYCARD], 133441137 [PYCARD]) -> 133441804 [CASP1]/133441807 [CASP1]/133442377 [CASP1]
* irf9 --- stat1a/stat2
* Calcium cation -> casr group (casr, 133424446 [GPRC6A], 133418496 [GPRC6A], 133440839 [GPRC6A])
* casr group -> plcb1l group (plcb1l, plcb3, plcb2, plcb1, 133418720 [PLCB])
* plcb1l group -> D-myo-Inositol 1,4,5-trisphosphate
* D-myo-Inositol 1,4,5-trisphosphate -> itpr1a group (itpr1a, itpr2, itpr3, 133448914 [ITPR1])
* itpr1a group -> Calcium cation
* 133438568 [PYCARD] group --- 133441804 [CASP1]/133441807 [CASP1]/133442377 [CASP1]
* casp10 group (casp10, 133453127 [CASP8], 133453128 [CASP8], 133453129 [CASP8]) -> 133441804 [CASP1]/133441807 [CASP1]/133442377 [CASP1]
* casp10 group --- fadd
* jak1 --- tyk2
* jak1 -> stat1a/stat2
* ticam1 -> irf3/irf7
* nampt1/nampt2 -> cybb
* cybb --- cyba
* L-Homocysteine -> cybb
* ripk1l group (ripk1l, ripk3, 133444770 [RIPK3], 133444309 [RIPK3], 133444311 [RIPK3]) -> dnm1l/133424409 [DNM1L]/si:dkey-32e23.4
* dhx33 --- mavs
* mavs --- mfn1b group (mfn1b, mfn2, 133452968 [MFN1], 133457551 [MFN2])
* txnipa/133440551 [TXNIP] --- txnb/txn2
* sugt1 --- hsp90ab1/hsp90aa1.2/hsp90aa1.1
* myd88 -> irak4
* irak4 --- traf6
* irak4 -> ikbkg
* nfkbiab/133418715 [NFKBIA] -> nfkb1/rela (dissociation)
* traf6 --- ikbkg
* 133441804 [CASP1]/133441807 [CASP1]/133442377 [CASP1] -> 133450972 [IL1B]
* rhoab group (rhoab, 133448371 [RHOA], 133448529 [RHOA], 133456909 [RHOA], 133457136 [RHOA], 133457154 [RHOA]) -> pkn1b/pkn1a/pkn2a
* sting1 -> tbk1
* tbk1 -> irf3/irf7; nfkb1/rela
* nfkb1/rela -> 133419213 [IFNA] group

Genes
* 133424272: nucleotide-binding oligomerization domain-containing protein 1-like [K08727]
* 133424393: nucleotide-binding oligomerization domain-containing protein 1-like [K08727]
* 133453032: receptor-interacting serine/threonine-protein kinase 2-like [K08846; EC 2.7.11.1]
* ikbkg (133456872): NF-kappa-B essential modulator isoform X1 [K07210]
* 133463692: inhibitor of nuclear factor kappa-B kinase subunit alpha-like [K04467; EC 2.7.11.10]
* 133419240: inhibitor of nuclear factor kappa-B kinase subunit alpha-like [K04467; EC 2.7.11.10]
* ikbkb (133450689): inhibitor of nuclear factor kappa-B kinase subunit beta [K07209; EC 2.7.11.10]
* 133418715: NF-kappa-B inhibitor alpha-like [K04734]
* nfkbiab (133462483): nuclear factor of kappa light polypeptide gene enhancer in B-cells inhibitor, alpha b [K04734]
* nfkb1 (133446759): nuclear factor NF-kappa-B p105 subunit [K02580]
* rela (133419990): LOW QUALITY PROTEIN: transcription factor p65 [K04735]
* 133450972: interleukin-1 beta-like [K04519]
* tnfa (133461206): tumor necrosis factor a (TNF superfamily, member 2) [K03156]
* 133420553: interleukin-8-like [K10030]
* 133451241: interleukin-8-like [K10030]
* nod2 (133421499): nucleotide-binding oligomerization domain-containing protein 2 [K10165]
* map3k7 (133418642): mitogen-activated protein kinase kinase kinase 7 isoform X1 [K04427; EC 2.7.11.25]
* tab1 (133442583): TGF-beta-activated kinase 1 and MAP3K7-binding protein 1 isoform X1 [K04403]
* tab2 (133418574): TGF-beta-activated kinase 1 and MAP3K7-binding protein 2 isoform X1 [K04404]
* tab3 (133458448): TGF-beta-activated kinase 1 and MAP3K7-binding protein 3 [K12793]
* mapk1 (133451560): mitogen-activated protein kinase 1 [K04371; EC 2.7.11.24]
* mapk3 (133422106): mitogen-activated protein kinase 3 [K04371; EC 2.7.11.24]
* mapk9 (133446927): mitogen-activated protein kinase 9 [K04440; EC 2.7.11.24]
* mapk8b (133419376): mitogen-activated protein kinase 8 isoform X1 [K04440; EC 2.7.11.24]
* mapk10 (133454946): mitogen-activated protein kinase 10 isoform X1 [K04440; EC 2.7.11.24]
* mapk8a (133463188): mitogen-activated protein kinase 8 isoform X1 [K04440; EC 2.7.11.24]
* mapk11 (133424507): mitogen-activated protein kinase 11 [K04441; EC 2.7.11.24]
* 133424599: mitogen-activated protein kinase 12-like [K04441; EC 2.7.11.24]
* 133448813: mitogen-activated protein kinase 14A-like isoform X1 [K04441; EC 2.7.11.24]
* mapk14a (133457237): mitogen-activated protein kinase 14A isoform X1 [K04441; EC 2.7.11.24]
* mapk12a (133443998): mitogen-activated protein kinase 12 [K04441; EC 2.7.11.24]
* mapk13 (133457392): mitogen-activated protein kinase 13 isoform X1 [K04441; EC 2.7.11.24]
* zgc:171775 (133457477): STKc_p38 domain-containing protein [K04441; EC 2.7.11.24]
* 133451783: transcription factor AP-1 [K04448]
* 133452308: transcription factor AP-1 [K04448]
* jun (133458200): transcription factor AP-1 [K04448]
* 133453062: transcription factor AP-1 [K04448]
* atg16l1 (133442061): autophagy-related protein 16-1 isoform X1 [K17890]
* atg5 (133440335): autophagy protein 5 [K08339]
* atg12 (133441045): ubiquitin-like protein ATG12 [K08336]
* zgc:92606 (133434362): gamma-aminobutyric acid receptor-associated protein-like 1 [K08341]
* gabarapa (133420093): GABA(A) receptor-associated protein a [K08341]
* gabarapl2 (133443914): gamma-aminobutyric acid receptor-associated protein-like 2 [K08341]
* map1lc3c (133446126): microtubule-associated proteins 1A/1B light chain 3C [K10435]
* map1lc3cl (133447593): microtubule-associated proteins 1A/1B light chain 3C [K10435]
* map1lc3a (133449202): microtubule-associated proteins 1A/1B light chain 3A [K10435]
* map1lc3b (133443856): microtubule-associated proteins 1A/1B light chain 3B [K10435]
* sugt1 (133453126): protein SGT1 homolog isoform X1 [K12795]
* rbck1 (133448343): ranBP-type and C3HC4-type zinc finger-containing protein 1 [K10630; EC 2.3.2.31]
* shrprbck1r (133422933): ranBP-type and C3HC4-type zinc finger-containing protein 1 [K10630; EC 2.3.2.31]
* xiap (133447221): E3 ubiquitin-protein ligase XIAP [K04725; EC 2.3.2.27]
* trip6 (133420005): thyroid receptor-interacting protein 6 isoform X1 [K12792]
* erbin (133455092): erbin isoform X1 [K12796]
* birc2 (133459634): baculoviral IAP repeat-containing protein 2 isoform X1 [K16060]
* traf2b (133455207): TNF receptor-associated factor 2 [K03173; EC 2.3.2.27]
* 133450814: TNF receptor-associated factor 2 [K03173; EC 2.3.2.27]
* traf5 (133447461): TNF receptor-associated factor 5 isoform X1 [K09849]
* traf6 (133458825): TNF receptor-associated factor 6 [K03175; EC 2.3.2.27]
* card9 (133451200): caspase recruitment domain-containing protein 9 [K12794]
* tnfaip3 (133463293): tumor necrosis factor alpha-induced protein 3 isoform X1 [K11859; EC 3.4.19.12]
* mavs (133462842): mitochondrial antiviral-signaling protein [K12648]
* traf3 (133462914): TNF receptor-associated factor 3 isoform X1 [K03174]
* tbk1 (133423903): serine/threonine-protein kinase TBK1 isoform X1 [K05410; EC 2.7.11.10]
* ikbke (133448781): inhibitor of nuclear factor kappa-B kinase subunit epsilon [K07211; EC 2.7.11.10]
* tank (133445975): TRAF family member-associated NF-kappa-B activator isoform X1 [K12650]
* irf3 (133418955): interferon regulatory factor 3 [K05411]
* irf7 (133444698): interferon regulatory factor 7 [K09447]
* 133419213: interferon a3-like [K05414]
* 133419232: interferon a3-like [K05414]
* 133419243: interferon a3-like [K05414]
* 133419251: interferon a3-like [K05414]
* nlrx1 (133441443): NLR family member X1 isoform X1 [K12653]
* antxr2a (133451541): ANTXR cell adhesion molecule 2a [K20909]
* antxr1d (133463834): anthrax toxin receptor 1 [K20909]
* antxr1c (133418990): anthrax toxin receptor 1 [K20909]
* 133455269: anthrax toxin receptor 1-like [K20909]
* 133455372: anthrax toxin receptor 2-like [K20909]
* 133450348: anthrax toxin receptor 1-like isoform X1 [K20909]
* 133438568: apoptosis-associated speck-like protein containing a CARD [K12799]
* 133438586: apoptosis-associated speck-like protein containing a CARD [K12799]
* 133440450: uncharacterized protein LOC133440450 [K12799]
* 133440453: apoptosis-associated speck-like protein containing a CARD [K12799]
* 133440648: apoptosis-associated speck-like protein containing a CARD [K12799]
* 133440649: apoptosis-associated speck-like protein containing a CARD [K12799]
* 133441137: apoptosis-associated speck-like protein containing a CARD [K12799]
* 133441804: caspase a-like isoform X1 [K01370; EC 3.4.22.36]
* 133441807: caspase a-like [K01370; EC 3.4.22.36]
* 133442377: caspase a-like [K01370; EC 3.4.22.36]
* bcl2b (133452737): apoptosis regulator Bcl-2 [K02161]
* 133449583: bcl-2-like protein 1 [K04570]
* bcl2l1 (133456602): bcl-2-like protein 1 [K04570]
* ctsba (133463675): cathepsin B [K01363; EC 3.4.22.1]
* 133418479: cathepsin B-like [K01363; EC 3.4.22.1]
* 133445486: pannexin-1-like [K03443]
* 133442242: pannexin-1-like [K03443]
* p2rx7 (133451515): P2X purinoceptor 7 [K05220]
* trpm2 (133446011): transient receptor potential cation channel subfamily M member 2 isoform X1 [K04977; EC 3.6.1.13]
* 133464448: LOW QUALITY PROTEIN: transient receptor potential cation channel subfamily M member 7-like [K04982; EC 2.7.11.1]
* casr (133460245): extracellular calcium-sensing receptor [K04612]
* 133424446: G-protein coupled receptor family C group 6 member A-like [K04622]
* 133418496: G-protein coupled receptor family C group 6 member A-like isoform X1 [K04622]
* 133440839: G-protein coupled receptor family C group 6 member A-like isoform X1 [K04622]
* plcb1l (133464380): 1-phosphatidylinositol 4,5-bisphosphate phosphodiesterase beta-1 [K05858; EC 3.1.4.11]
* 133418720: LOW QUALITY PROTEIN: 1-phosphatidylinositol 4,5-bisphosphate phosphodiesterase beta-4-like [K05858; EC 3.1.4.11]
* plcb3 (133420813): 1-phosphatidylinositol 4,5-bisphosphate phosphodiesterase beta-3 [K05858; EC 3.1.4.11]
* plcb2 (133462872): 1-phosphatidylinositol 4,5-bisphosphate phosphodiesterase beta-2 [K05858; EC 3.1.4.11]
* plcb1 (133463587): 1-phosphatidylinositol 4,5-bisphosphate phosphodiesterase beta-1 [K05858; EC 3.1.4.11]
* itpr1a (133448733): inositol 1,4,5-trisphosphate receptor type 1 isoform X1 [K04958]
* 133448914: inositol 1,4,5-trisphosphate receptor type 1-like isoform X1 [K04958]
* itpr2 (133444381): inositol 1,4,5-trisphosphate receptor type 2 [K04959]
* itpr3 (133456934): inositol 1,4,5-trisphosphate receptor type 3 [K04960]
* vdac1 (133460033): voltage-dependent anion-selective channel protein 1 [K05862]
* vdac2 (133464017): voltage-dependent anion-selective channel protein 2 [K15040]
* 133419146: voltage-dependent anion-selective channel protein 2-like [K15040]
* zgc:56235 (133455117): voltage-dependent anion-selective channel protein 2-like [K15041]
* vdac3 (133450691): voltage-dependent anion-selective channel protein 3 isoform X1 [K15041]
* mcu (133464187): calcium uniporter protein, mitochondrial [K20858]
* dhx33 (133459826): ATP-dependent RNA helicase DHX33 [K17820; EC 5.6.2.6]
* mfn1b (133458469): mitofusin-1b [K21356; EC 3.6.5.-]
* 133452968: mitofusin 1 [K21356; EC 3.6.5.-]
* mfn2 (133457549): mitofusin-2 [K06030; EC 3.6.5.-]
* 133457551: mitofusin 2 [K06030; EC 3.6.5.-]
* ripk1l (133452764): receptor-interacting serine/threonine-protein kinase 1 [K02861; EC 2.7.11.1]
* 133444770: receptor-interacting serine/threonine-protein kinase 3-like [K08847; EC 2.7.11.1]
* ripk3 (133420168): receptor-interacting serine/threonine-protein kinase 3 [K08847; EC 2.7.11.1]
* 133444309: receptor-interacting serine/threonine-protein kinase 3-like [K08847; EC 2.7.11.1]
* 133444311: receptor-interacting serine/threonine-protein kinase 3-like [K08847; EC 2.7.11.1]
* 133424409: dynamin-1-like protein isoform X1 [K17065; EC 3.6.5.5]
* si:dkey-32e23.4 (133450352): dynamin-1-like protein isoform X1 [K17065; EC 3.6.5.5]
* dnm1l (133443799): dynamin-1-like protein isoform X1 [K17065; EC 3.6.5.5]
* nampt1 (133423793): nicotinamide phosphoribosyltransferase [K03462; EC 2.4.2.12]
* nampt2 (133449546): nicotinamide phosphoribosyltransferase 2 [K03462; EC 2.4.2.12]
* cybb (133424888): LOW QUALITY PROTEIN: cytochrome b-245 heavy chain [K21421; EC 1.-.-.-]
* cyba (133420912): cytochrome b-245 light chain [K08009]
* txnipa (133460536): thioredoxin interacting protein a [K20910]
* 133440551: thioredoxin-interacting protein-like [K20910]
* txnb (133420756): thioredoxin [K03671]
* txn2 (133421685): thioredoxin, mitochondrial [K03671]
* nek7 (133458671): LOW QUALITY PROTEIN: serine/threonine-protein kinase Nek7 [K20876; EC 2.7.11.34]
* brcc3 (133443655): lys-63-specific deubiquitinase [K11864; EC 3.4.19.-]
* hsp90ab1 (133418440): heat shock protein HSP 90-beta [K04079]
* hsp90aa1.2 (133418505): heat shock protein 90, alpha (cytosolic), class A member 1, tandem duplicate 2 [K04079]
* hsp90aa1.1 (133418511): heat shock protein HSP 90-alpha 1 [K04079]
* 133456525: proline-serine-threonine phosphatase-interacting protein 1-like [K12804]
* pstpip1a (133444237): proline-serine-threonine phosphatase-interacting protein 1a isoform X1 [K12804]
* casp10 (133445581): caspase-8 [K04398; EC 3.4.22.61]
* 133453127: caspase-8-like [K04398; EC 3.4.22.61]
* 133453128: caspase-8-like [K04398; EC 3.4.22.61]
* 133453129: caspase-8-like [K04398; EC 3.4.22.61]
* fadd (133419352): protein FADD [K02373]
* prkcda (133448765): protein kinase C, delta a [K06068; EC 2.7.11.13]
* tp53bp1 (133458541): TP53-binding protein 1 isoform X1 [K20915]
* 133448371: rho-related GTP-binding protein RhoA-D-like isoform X1 [K04513]
* 133448529: rho-related GTP-binding protein RhoA-B [K04513]
* 133456909: rho-related GTP-binding protein RhoA-C [K04513]
* 133457136: transforming protein RhoA-like [K04513]
* 133457154: rho-related GTP-binding protein RhoA-D isoform X1 [K04513]
* rhoab (133457430): rho-related GTP-binding protein RhoA-B [K04513]
* pkn1b (133421461): serine/threonine-protein kinase N1b isoform X1 [K06071; EC 2.7.11.13]
* pkn1a (133450639): serine/threonine-protein kinase N1 isoform X1 [K06071; EC 2.7.11.13]
* pkn2a (133452889): serine/threonine-protein kinase N2 isoform X1 [K23691; EC 2.7.11.13]
* 133459932: 14-3-3 protein epsilon isoform X1 [K06630]
* 133441396: 14-3-3 protein epsilon-like isoform X1 [K06630]
* jak1 (133458618): tyrosine-protein kinase JAK1 [K11217; EC 2.7.10.2]
* tyk2 (133421460): non-receptor tyrosine-protein kinase TYK2 isoform X1 [K11219; EC 2.7.10.2]
* stat1a (133425311): signal transducer and activator of transcription 1a isoform X1 [K11220]
* stat2 (133448749): signal transducer and activator of transcription 2 isoform X1 [K11221]
* irf9 (133423686): interferon regulatory factor 9 [K04693]
* ticam1 (133451940): TIR domain-containing adapter molecule 1 [K05842]
* myd88 (133423093): myeloid differentiation primary response protein MyD88 [K04729]
* irak4 (133443810): interleukin-1 receptor-associated kinase 4 [K04733; EC 2.7.11.1]
* sting1 (133447668): stimulator of interferon genes protein [K12654]

Compounds on the reference map, across all species
ATP; Calcium cation; L-Homocysteine; Potassium cation; Nitric oxide; D-myo-Inositol 1,4,5-trisphosphate

Related pathways
* MAPK signaling pathway; Autophagy - animal; Toll-like receptor signaling pathway
